Regulon: Araha.1277s0006 targets
Species: Arabidopsis halleri
Database: PlantRegMap
Method: promoter motif matches that lie in conserved elements or pass the FunTFBS conservation filter

Targets with a functional binding site (FunTFBS) (51):
Araha.10572s0003 Araha.9576s0002 Araha.4538s0019 Araha.17647s0001 Araha.6929s0005 Araha.22795s0004 Araha.14596s0003 Araha.2117s0006 Araha.3451s0013 Araha.12093s0001 Araha.10220s0005 Araha.7395s0005 Araha.12450s0003 Araha.10463s0001 Araha.1192s0004 Araha.11615s0005 Araha.7406s0007 Araha.14169s0003 Araha.5506s0005 Araha.3642s0004 Araha.7837s0005 Araha.31673s0004 Araha.14369s0001 Araha.14574s0002 Araha.33991s0002
Araha.9271s0006 Araha.6761s0008 Araha.6761s0009 Araha.0796s0001 Araha.16901s0006 Araha.4822s0005 Araha.26702s0001 Araha.1635s0001 Araha.18637s0002 Araha.0351s0008 Araha.0283s0005 Araha.10656s0012 Araha.8490s0012 Araha.2668s0002 Araha.2653s0002 Araha.10817s0004 Araha.38040s0001 Araha.10204s0001 Araha.10862s0009 Araha.13920s0008 Araha.12581s0006 Araha.7743s0013 Araha.4830s0001 Araha.3440s0005 Araha.14524s0008
Araha.24820s0007

Targets with a motif in a conserved element (163):
Araha.0368s0013, Araha.0443s0006, Araha.0550s0008, Araha.0620s0002, Araha.0620s0004, Araha.0656s0008, Araha.0689s0017, Araha.0838s0014, Araha.0898s0012, Araha.0971s0002, Araha.10017s0005, Araha.10347s0003, Araha.10374s0001, Araha.1049s0002, Araha.10518s0002, Araha.10683s0003, Araha.1071s0002, Araha.1084s0010, Araha.11097s0006, Araha.11127s0002, Araha.11794s0001, Araha.11794s0002, Araha.12285s0007, Araha.12605s0006, Araha.1277s0003,
Araha.12837s0001, Araha.13048s0011, Araha.13048s0012, Araha.13526s0004, Araha.13651s0001, Araha.1373s0010, Araha.14240s0003, Araha.14317s0003, Araha.14387s0003, Araha.14454s0008, Araha.15383s0001, Araha.15521s0006, Araha.15608s0003, Araha.1615s0014, Araha.1647s0001, Araha.16488s0006, Araha.1654s0002, Araha.1682s0010, Araha.17605s0002, Araha.18268s0003, Araha.1835s0010, Araha.18479s0007, Araha.1906s0007, Araha.19157s0001, Araha.19449s0016,
Araha.1964s0004, Araha.19680s0001, Araha.1971s0002, Araha.19997s0001, Araha.20723s0001, Araha.21147s0004, Araha.2117s0011, Araha.2124s0003, Araha.21617s0001, Araha.21908s0004, Araha.22300s0002, Araha.2280s0010, Araha.2360s0001, Araha.2471s0002, Araha.24789s0002, Araha.2499s0003, Araha.2521s0006, Araha.2561s0012, Araha.2632s0001, Araha.26563s0008, Araha.26927s0002, Araha.27544s0001, Araha.27544s0002, Araha.2771s0006, Araha.2779s0008,
Araha.27810s0007, Araha.27964s0003, Araha.2817s0011, Araha.3034s0043, Araha.3134s0014, Araha.3134s0015, Araha.31974s0005, Araha.32082s0001, Araha.3226s0002, Araha.32425s0001, Araha.32726s0001, Araha.3284s0020, Araha.3286s0002, Araha.3287s0017, Araha.3331s0001, Araha.33366s0004, Araha.3353s0007, Araha.3362s0052, Araha.3365s0006, Araha.3403s0007, Araha.3403s0008, Araha.35300s0001, Araha.35397s0001, Araha.3539s0008, Araha.36352s0005,
Araha.3802s0006, Araha.3806s0018, Araha.4005s0004, Araha.40074s0002, Araha.40074s0003, Araha.41014s0001, Araha.41014s0003, Araha.4200s0008, Araha.4200s0009, Araha.4414s0010, Araha.4414s0011, Araha.4414s0025, Araha.4425s0028, Araha.4425s0036, Araha.4531s0010, Araha.46031s0002, Araha.46031s0003, Araha.4706s0030, Araha.4747s0004, Araha.4747s0005, Araha.4747s0007, Araha.4753s0001, Araha.4867s0001, Araha.5002s0001, Araha.5004s0014,
Araha.5006s0029, Araha.5052s0024, Araha.5052s0025, Araha.5102s0010, Araha.51168s0003, Araha.5235s0002, Araha.52989s0005, Araha.5348s0012, Araha.5382s0001, Araha.5385s0001, Araha.5856s0009, Araha.5929s0004, Araha.5953s0005, Araha.6003s0004, Araha.6236s0017, Araha.6257s0016, Araha.6257s0018, Araha.6310s0003, Araha.6345s0006, Araha.6396s0019, Araha.6467s0002, Araha.6467s0003, Araha.6556s0007, Araha.7206s0013, Araha.7369s0014,
Araha.7463s0002, Araha.7463s0003, Araha.7767s0008, Araha.7885s0005, Araha.8755s0004, Araha.8919s0008, Araha.9059s0002, Araha.9087s0017, Araha.9462s0004, Araha.9614s0008, Araha.9773s0004, Araha.9836s0004, Araha.9988s0003
